Organism: Zea mays P39
Source: MaizeGDB_E2P2_P39 E2P2 pathway table (computationally predicted pathway/genome database)

Reaction steps:
1. L-leucine + 2-oxoglutarate <=> L-glutamate + 4-methyl-2-oxopentanoate (EC 2.6.1.6, 2.6.1.42)
   no enzyme is linked to this step in the database
2. 4-methyl-2-oxopentanoate + coenzyme A + NAD+ => isovaleryl-CoA + CO2 + NADH (EC 1.2.1.25)
   no enzyme is linked to this step in the database
3. isovaleryl-CoA + an oxidized electron-transfer flavoprotein + H+ => 3-methylcrotonyl-CoA + a reduced electron-transfer flavoprotein (EC 1.3.8.4)
   enzyme: isovaleryl-CoA dehydrogenase, encoded by Zm00040ab282540, Zm00040ab378430
4. 3-methylcrotonyl-CoA + hydrogen carbonate + ATP => 3-methylglutaconyl-CoA + ADP + phosphate + H+ (EC 6.4.1.4)
   enzyme: methylcrotonoyl-CoA carboxylase, encoded by Zm00040ab033440, Zm00040ab191010
5. H2O + 3-methylglutaconyl-CoA => (S)-3-hydroxy-3-methylglutaryl-CoA (EC 4.2.1.18)
   enzyme: methylglutaconyl-CoA hydratase, encoded by Zm00040ab266030, Zm00040ab266040
6. (S)-3-hydroxy-3-methylglutaryl-CoA => acetoacetate + acetyl-CoA (EC 4.1.3.4)
   enzyme: hydroxymethylglutaryl-CoA lyase, encoded by Zm00040ab209740, Zm00040ab354560

Genes (8): Zm00040ab282540, Zm00040ab378430, Zm00040ab033440, Zm00040ab191010, Zm00040ab266030, Zm00040ab266040, Zm00040ab209740, Zm00040ab354560

This is the pathway L-leucine degradation I

Identifier: LEU-DEG2-PWY
Pathway class: L-leucine Degradation
Evidence in the reference record: computational

Summary (from the reference record of this pathway):
In plants the branched-chain amino acids, leucine, isoleucine and valine, can be broken down. The end products of the catabolic pathways, acetyl-CoA, propionyl-CoA and acetoacetate, enter the TCA cycle to generate energy. The branched-chain amino acids promote their own degradations, but only during seed germination, senescence, or under sugar starvation. It suggests the degradation pathways provide alternative carbon sources for the plant during severe conditions. In addition, the branched-chain amino acids and their derived alpha-keto acids are cytotoxic. Thus the degradation pathways may be an important detoxification mechanism to prevent their build-up. Degradation of the three branched-chain amino acids shares the same enzymes for the initial steps. All the Arabidopsis enzymes for leucine degradation have been detected in mitochondria [PMID 14764908], suggesting a mitochondrial location of the pathway. A few later step enzymes for isoleucine and valine degradation were not detected in this organelle. Rather, they were found in peroxisomes. It is possible that the degradation of isoleucine and valine spans mitochondria and peroxisomes in Arabidopsis [PMID 14764908]. In some other plants including mung bean and sunflower, isolated peroxisomes can convert labeled branched-chain amino acids to propionyl- and acetyl-CoAs. It indicates peroxisomes could be the sole location of branched-chain amino acid degradation pathways in certain species [PMID 16666252, 16667190].
